Protein sumoylation in Tremella mesenterica

Class: Protein modification. Proteins placed by automatic annotation (unreviewed entries).

Other members. Genes: M231_04539 (A0A4Q1BKB6), M231_02933 (A0A4Q1BPK8), M231_01110 (A0A4Q1BU42)
